Organism: Providencia sneebia DSM 19967. Proteins placed by automatic annotation (unreviewed entries).

Sub-pathway: glutaryl-CoA from L-lysine
Step 6 of 6: dihydrolipoyllysine-residue succinyltransferase (EC 2.3.1.61). Genes: OO7_06019 (K8WFY8)
  N(6)-[(R)-dihydrolipoyl]-L-lysyl-[protein] + succinyl-CoA = N(6)-[(R)-S(8)-succinyldihydrolipoyl]-L-lysyl-[protein] + CoA [RHEA:15213]

Pathway: L-lysine degradation via saccharopine pathway (amino-acid degradation) in Providencia sneebia DSM 19967.
